Terpenoid backbone biosynthesis in unclassified Anaeroplasmataceae (metagenomic species pangenome msp_0826)
Subsystem of Gut microbiome atlas model msp_0826, a genome-scale metabolic model of unclassified Anaeroplasmataceae (metagenomic species pangenome msp_0826). It holds 16 reactions.
The model file names no subsystems; reactions are grouped by the subsystem or pathway that their identifiers have in BiGG, VMH, KEGG or MetaCyc, so a group may be only a fragment of its pathway.

reaction | equation | compartment | EC | gene rule | PMID
rxn01500: (R)-Mevalonate:NAD+ oxidoreductase (CoA-acetylating) | 2 NAD + CoA + Mevalonic acid <-> 2 NADH + 2 H+ + HMG-CoA | cytosol | 1.1.1.88 | - | -
rxn02322: ATP:(R)-5-phosphomevalonate phosphotransferase | ATP + 5-phosphomevalonate <-> ADP + 5-diphosphomevalonate | cytosol | 2.7.4.2 | - | -
rxn00829: ATP:(R)-5-diphosphomevalonate carboxy-lyase (dehydrating) | ATP + 5-diphosphomevalonate -> ADP + Phosphate + CO2 + Isopentenyldiphosphate | cytosol | 4.1.1.33 | - | -
rxn00830: Isopentenyl-diphosphate delta3-delta2-isomerase | Isopentenyldiphosphate <-> DMAPP | cytosol | 5.3.3.2 | - | -
rxn01213: Dimethylallyl-diphosphate:isopentenyl-diphosphate | Isopentenyldiphosphate + DMAPP -> PPi + Geranyldiphosphate | cytosol | 2.5.1.1, 2.5.1.10, 2.5.1.29 | - | -
rxn01466: Geranyl-diphosphate:isopentenyl-diphosphate geranyltrans-transferase | Isopentenyldiphosphate + Geranyldiphosphate -> PPi + Farnesyldiphosphate | cytosol | 2.5.1.1, 2.5.1.10, 2.5.1.29 | - | -
rxn01486: trans,trans-Farnesyl-diphosphate:isopentenyl-diphosphate | Isopentenyldiphosphate + Farnesyldiphosphate -> PPi + Geranylgeranyl diphosphate | cytosol | 2.5.1.29 | - | -
rxn10785: decaprenyl synthase | 7 Isopentenyldiphosphate + Farnesyldiphosphate -> 7 PPi + all trans Decaprenyl diphosphate | cytosol | 2.5.1.91 | - | -
rxn04308: di-trans,poly-cis-Decaprenyl-diphosphate:isopentenyl-diphosphate | 7 Isopentenyldiphosphate + trans,trans,cis-Geranylgeranyl diphosphate -> 7 PPi + Bactoprenyl diphosphate | cytosol | 2.5.1.31 | - | -
rxn03907: CTP: 2-C-Methyl-D-erythritol 4-phosphate cytidylyltransferase | CTP + 2-C-methyl-D-erythritol4-phosphate <-> PPi + 4--cytidine5-diphospho-2-C-methyl-D-erythritol | cytosol | 2.7.7.60 | - | -
rxn03908: ATP: 4-(Cytidine 5'-diphospho)-2-C-methyl-D-erythritol | ATP + 4--cytidine5-diphospho-2-C-methyl-D-erythritol <-> ADP + 2-phospho-4--cytidine5-diphospho-2-C-methyl-D-erythritol | cytosol | 2.7.1.148 | - | -
rxn03910: 2-Phospho-4-(cytidine 5'-diphospho)-2-C-methyl-D-erythritol | CMP + 2-C-methyl-D-erythritol2-4-cyclodiphosphate -> 2-phospho-4--cytidine5-diphospho-2-C-methyl-D-erythritol | cytosol | 4.6.1.12 | - | -
rxn03958: 1-Deoxy-D-xylulose-5-phosphate isomeroreductase | NADP + 2-C-methyl-D-erythritol4-phosphate <-> NADPH + H+ + 1-deoxy-D-xylulose5-phosphate | cytosol | 1.1.1.267 | - | -
rxn14070: (E)-4-hydroxy-3-methylbut-2-en-1-yl-diphosphate:oxidized ferredoxinoxidoreductase (hydrating) | 2-C-methyl-D-erythritol2-4-cyclodiphosphate + 2 Reducedferredoxin <-> H2O + 1-Hydroxy-2-methyl-2-butenyl 4-diphosphate + 2 Oxidizedferredoxin | cytosol | 1.17.7.1 | - | -
rxn04113: isopentenyl-diphosphate:NAD(P)+ oxidoreductase | NADPH + H+ + 1-Hydroxy-2-methyl-2-butenyl 4-diphosphate -> H2O + NADP + Isopentenyldiphosphate | cytosol | 1.17.1.2 | - | -
rxn08352: 1-hydroxy-2-methyl-2-(E)-butenyl 4-diphosphate reductase (dmpp) | NADH + H+ + 1-Hydroxy-2-methyl-2-butenyl 4-diphosphate -> H2O + NAD + DMAPP | cytosol | 1.17.1.2 | - | -